Gut microbiome atlas model msp_0653: Inositol phosphate metabolism
Organism: Muribaculaceae bacterium sp2 (metagenomic species pangenome msp_0653)
4 reactions.
The model file names no subsystems; reactions are grouped by the subsystem or pathway that their identifiers have in BiGG, VMH, KEGG or MetaCyc, so a group may be only a fragment of its pathway.

1. myo-Inositol 1-phosphate phosphahydrolase, EC 3.1.3.25
   H2O + Inositol 1-phosphate → Phosphate + H+ + L-Inositol  (cytosol)

2. myo-Inositol 4-phosphate phosphahydrolase, EC 3.1.3.25
   H2O + Inositol 4-phosphate → Phosphate + H+ + L-Inositol  (cytosol)

3. D-myo-Inositol 1,3,4,5-tetrakisphosphate 3-phosphohydrolase, EC 3.1.3.62
   H2O + Inositol 1,3,4,5-tetrakisphosphate → Phosphate + H+ + Ins(1,4,5)P3  (cytosol)

4. ATP:1-Phosphatidyl-1D-myo-inositol 4-phosphotransferase, EC 2.7.1.67
   ATP + 1-Phosphatidyl-myo-inositol → ADP + Phosphatidylinositol 4-phosphate  (cytosol)